Proline biosynthesis in Colwellia psychrerythraea 34H BAA-681

Genome GCF_000012325.1 (Gammaproteobacteria); 4 of 4 orthologous groups present.

- ProB, Glutamate 5-kinase (COG0263; EC 2.7.2.11): CPS_RS21750 (WP_011045551.1, 365 aa)
  L-glutamate + ATP = L-glutamyl 5-phosphate + ADP
- ProA, Gamma-glutamyl phosphate reductase (COG0014; EC 1.2.1.41): CPS_RS21755 (WP_011045552.1, 418 aa)
  L-glutamate 5-semialdehyde + phosphate + NADP(+) = L-glutamyl 5-phosphate + NADPH + H(+)
- ProC, Pyrroline-5-carboxylate reductase (COG0345; EC 1.5.1.2): CPS_RS16395 (WP_011044418.1, 273 aa)
  (1) L-proline + NAD(+) = (S)-1-pyrroline-5-carboxylate + NADH + 2 H(+). (2) L-proline + NADP(+) = (S)-1-pyrroline-5-carboxylate + NADPH + 2 H(+)
- OCDMu, Ornithine cyclodeaminase (COG2423; EC 4.3.1.12): CPS_RS06455 (WP_011042291.1, 316 aa), CPS_RS12240 (WP_011043553.1, 319 aa), CPS_RS21995 (WP_011045605.1, 345 aa)
  L-ornithine = L-proline + NH4(+)
